Organism: Glycine max
Source: MapMan bin assignment (PLAZA 5.0)

Genes assigned to this bin (5):
LOC100794724, LOC100817382, LOC100813028, LOC100798321, LOC100778808

MapMan bin: Cell wall organisation > hemicellulose > arabinogalactan > biosynthesis > beta-1,6-glucuronosyltransferase
Identifier: 21.2.5.1.3
Parent bin: Cell wall organisation > hemicellulose > arabinogalactan > biosynthesis
